Folate transport and metabolism - Corynebacterium pseudokroppenstedtii
KEGG pathway cpsk04981
Organism: Corynebacterium pseudokroppenstedtii (Prokaryotes > Bacteria > Actinomycetota > Corynebacterium)
Derived from the reference map by orthology, which does not show that the pathway is active here.
Only part of this genome's gene assignments is listed here.
Class: Organismal Systems > Digestive system

[Genes]
  metH (Q0N40_04915): 5-methyltetrahydrofolate--homocysteine methyltransferase [K00548; EC 2.1.1.13]
  glyA (Q0N40_03185): glycine hydroxymethyltransferase [K00600; EC 2.1.2.1]
